MapMan bin: Vesicle trafficking > multi-pathway trafficking regulation > target membrane fusion > regulation > regulatory protein (VPS45)
Species: Chenopodium quinoa
Database: MapMan bin assignment (MapMan store resource 546)
Identifier: 22.5.3.2.1
Parent bin: Vesicle trafficking > multi-pathway trafficking regulation > target membrane fusion > regulation

Genes assigned to this bin (2):
- aur62018460-ra
- aur62020958-ra
